Protein translocation > peroxisome > importomer translocation system > cargo-receptor system > component Pex5
Marchantia polymorpha, MapMan bin assignment (MapMan store resource 538)

Identifier: 23.4.1.1.1
Parent bin: Protein translocation > peroxisome > importomer translocation system > cargo-receptor system

Genes assigned to this bin (1):
- mapoly0064s0022
